Organism: Paraburkholderia atlantica. Proteins placed by automatic annotation (unreviewed entries).

Member: thymidylate synthase (EC 2.1.1.45). Genes: thyA (HDG40_003051, A0A7W8Q6V9)
  dUMP + (6R)-5,10-methylene-5,6,7,8-tetrahydrofolate = 7,8-dihydrofolate + dTMP [RHEA:12104]

Pathway: dTTP biosynthesis (pyrimidine metabolism) in Paraburkholderia atlantica.
